D-Glutamine and D-glutamate metabolism in unclassified Lachnospiraceae (metagenomic species pangenome msp_1428)
Subsystem of Gut microbiome atlas model msp_1428, a genome-scale metabolic model of unclassified Lachnospiraceae (metagenomic species pangenome msp_1428). It holds 3 reactions.
The model file names no subsystems; reactions are grouped by the subsystem or pathway that their identifiers have in BiGG, VMH, KEGG or MetaCyc, so a group may be only a fragment of its pathway.

reaction | equation | compartment | EC | gene rule | PMID
L-Glutamate racemase | L-Glutamate ⇌ D-Glutamate | cytosol | 5.1.1.3 | - | -
UDP-N-acetylmuramoyl-L-alanine:D-glutamate ligase(ADP-forming) | ATP + D-Glutamate + UDP-N-acetylmuramoyl-L-alanine → ADP + Phosphate + H+ + UDP-N-acetylmuramoyl-L-alanyl-D-glutamate | cytosol | 6.3.2.9 | - | -
UDP-N-acetylmuramate:L-alanine ligase (ADP-forming) | ATP + L-Alanine + UDP-MurNAc → ADP + Phosphate + H+ + UDP-N-acetylmuramoyl-L-alanine | cytosol | 6.3.2.8 | - | -